Lipoprotein biosynthesis (signal peptide cleavage) in Enteractinococcus coprophilus

Class: Protein modification. Proteins placed by automatic annotation (unreviewed entries).

Other members. Genes: lspA (FB556_1500, A0A543AJW9)
